Arachidonic acid metabolism - Saccharomyces eubayanus
KEGG pathway seub00590
Organism: Saccharomyces eubayanus (Eukaryotes > Fungi > Ascomycetes > Saccharomycetes)
Derived from the reference map by orthology, which does not show that the pathway is active here.
Class: Metabolism > Lipid metabolism

[Reactions]
  Phosphatidylcholine <=> Arachidonate. Phosphatidylcholine + H2O <=> 1-Acyl-sn-glycero-3-phosphocholine + Arachidonate (R01317, EC 3.1.1.4). Catalysed by TAG lipase / steryl ester hydrolase / phospholipase A2 / LPA acyltransferase: DI49_3459.
  Leukotriene A4 => Leukotriene B4. Leukotriene A4 + H2O <=> Leukotriene B4 (R03057, EC 3.3.2.6). Catalysed by leukotriene-A4 hydrolase: DI49_4685.
